Fructose and mannose metabolism in Aliterella atlantica CENA595
Subsystem of EMBL GEMs Aliterella atlantica CENA595, a genome-scale metabolic model of Aliterella atlantica CENA595. It holds 3 reactions and 5 genes.
The model file names no subsystems; reactions are grouped by the subsystem or pathway that their identifiers have in BiGG, VMH, KEGG or MetaCyc, so a group may be only a fragment of its pathway.

1. D Fructose 1 phosphate D glyceraldehyde 3 phosphate lyase, EC 4.1.2.13
   D-Fructose 1-phosphate <=> Dihydroxyacetone phosphate + D-Glyceraldehyde  (cytosol)
   Genes: WP_045056769.1

2. Mannose 1 phosphate guanylyltransferase, EC 2.7.7.13
   GTP + H+ + D-Mannose 1-phosphate => GDP-D-mannose + Diphosphate  (cytosol)
   Genes: WP_045054657.1 or WP_045056082.1

3. D sorbitol dehydrogenase  D fructose producing, EC 1.1.1.15
   Nicotinamide adenine dinucleotide + D-Sorbitol => D-Fructose + H+ + Nicotinamide adenine dinucleotide - reduced  (cytosol)
   Genes: WP_045052943.1 or WP_045054562.1

Genes: WP_045056769.1, WP_045054657.1, WP_045056082.1, WP_045052943.1, WP_045054562.1